Pathway: Novobiocin biosynthesis - Staphylococcus caprae
KEGG pathway scar00401
Organism: Staphylococcus caprae (Prokaryotes > Bacteria > Bacilli > Staphylococcus)
The steps and any description are KEGG's general ones. This genome's genes are matched to them by orthology.
Class: Metabolism > Biosynthesis of other secondary metabolites

Reactions:
* L-Tyrosine <=> 3-(4-Hydroxyphenyl)pyruvate. L-Tyrosine + 2-Oxoglutarate <=> 3-(4-Hydroxyphenyl)pyruvate + L-Glutamate (R00734, EC 2.6.1.9). Catalysed by histidinol-phosphate aminotransferase: DWB96_00850, hisC (DWB96_10610).
* Prephenate => 3-(4-Hydroxyphenyl)pyruvate. Prephenate + NAD+ <=> 3-(4-Hydroxyphenyl)pyruvate + CO2 + NADH + H+ (R01728, EC 1.3.1.12). Catalysed by prephenate dehydrogenase: DWB96_07555.
